Organism: Eutrema salsugineum
Source: PlantRegMap (part 2 of 2)
Method: promoter scan with the factor's binding motif, no further support

Genes with the motif in their promoter, continued:
Thhalv10014845m.g, Thhalv10014864m.g, Thhalv10014876m.g, Thhalv10014886m.g, Thhalv10014918m.g, Thhalv10014920m.g, Thhalv10014926m.g, Thhalv10014929m.g, Thhalv10014951m.g, Thhalv10014957m.g, Thhalv10014970m.g, Thhalv10014976m.g, Thhalv10014982m.g, Thhalv10015026m.g, Thhalv10015041m.g, Thhalv10015052m.g, Thhalv10015054m.g, Thhalv10015056m.g, Thhalv10015066m.g, Thhalv10015073m.g, Thhalv10015115m.g, Thhalv10015124m.g, Thhalv10015130m.g, Thhalv10015134m.g, Thhalv10015149m.g,
Thhalv10015151m.g, Thhalv10015156m.g, Thhalv10015184m.g, Thhalv10015196m.g, Thhalv10015212m.g, Thhalv10015228m.g, Thhalv10015235m.g, Thhalv10015242m.g, Thhalv10015276m.g, Thhalv10015283m.g, Thhalv10015286m.g, Thhalv10015293m.g, Thhalv10015296m.g, Thhalv10015306m.g, Thhalv10015323m.g, Thhalv10015349m.g, Thhalv10015357m.g, Thhalv10015368m.g, Thhalv10015382m.g, Thhalv10015386m.g, Thhalv10015397m.g, Thhalv10015402m.g, Thhalv10015403m.g, Thhalv10015417m.g, Thhalv10015422m.g,
Thhalv10015440m.g, Thhalv10015463m.g, Thhalv10015474m.g, Thhalv10015483m.g, Thhalv10015496m.g, Thhalv10015509m.g, Thhalv10015514m.g, Thhalv10015520m.g, Thhalv10015530m.g, Thhalv10015537m.g, Thhalv10015541m.g, Thhalv10015550m.g, Thhalv10015553m.g, Thhalv10015563m.g, Thhalv10015585m.g, Thhalv10015586m.g, Thhalv10015590m.g, Thhalv10015592m.g, Thhalv10015607m.g, Thhalv10015630m.g, Thhalv10015632m.g, Thhalv10015636m.g, Thhalv10015640m.g, Thhalv10015666m.g, Thhalv10015682m.g,
Thhalv10015684m.g, Thhalv10015716m.g, Thhalv10015717m.g, Thhalv10015734m.g, Thhalv10015742m.g, Thhalv10015746m.g, Thhalv10015750m.g, Thhalv10015764m.g, Thhalv10015766m.g, Thhalv10015770m.g, Thhalv10015787m.g, Thhalv10015796m.g, Thhalv10015813m.g, Thhalv10015880m.g, Thhalv10015881m.g, Thhalv10015884m.g, Thhalv10015889m.g, Thhalv10015916m.g, Thhalv10015930m.g, Thhalv10015938m.g, Thhalv10015954m.g, Thhalv10015955m.g, Thhalv10015970m.g, Thhalv10015973m.g, Thhalv10015977m.g,
Thhalv10015981m.g, Thhalv10015988m.g, Thhalv10015992m.g, Thhalv10016003m.g, Thhalv10016013m.g, Thhalv10016014m.g, Thhalv10016021m.g, Thhalv10016023m.g, Thhalv10016040m.g, Thhalv10016045m.g, Thhalv10016048m.g, Thhalv10016072m.g, Thhalv10016080m.g, Thhalv10016085m.g, Thhalv10016086m.g, Thhalv10016087m.g, Thhalv10016089m.g, Thhalv10016090m.g, Thhalv10016123m.g, Thhalv10016126m.g, Thhalv10016134m.g, Thhalv10016146m.g, Thhalv10016159m.g, Thhalv10016168m.g, Thhalv10016171m.g,
Thhalv10016181m.g, Thhalv10016191m.g, Thhalv10016192m.g, Thhalv10016194m.g, Thhalv10016196m.g, Thhalv10016198m.g, Thhalv10016202m.g, Thhalv10016208m.g, Thhalv10016214m.g, Thhalv10016242m.g, Thhalv10016246m.g, Thhalv10016249m.g, Thhalv10016269m.g, Thhalv10016272m.g, Thhalv10016275m.g, Thhalv10016287m.g, Thhalv10016288m.g, Thhalv10016290m.g, Thhalv10016313m.g, Thhalv10016331m.g, Thhalv10016341m.g, Thhalv10016346m.g, Thhalv10016371m.g, Thhalv10016373m.g, Thhalv10016379m.g,
Thhalv10016394m.g, Thhalv10016404m.g, Thhalv10016406m.g, Thhalv10016414m.g, Thhalv10016462m.g, Thhalv10016483m.g, Thhalv10016498m.g, Thhalv10016501m.g, Thhalv10016514m.g, Thhalv10016515m.g, Thhalv10016518m.g, Thhalv10016526m.g, Thhalv10016531m.g, Thhalv10016548m.g, Thhalv10016555m.g, Thhalv10016559m.g, Thhalv10016564m.g, Thhalv10016580m.g, Thhalv10016593m.g, Thhalv10016610m.g, Thhalv10016638m.g, Thhalv10016642m.g, Thhalv10016663m.g, Thhalv10016720m.g, Thhalv10016728m.g,
Thhalv10016735m.g, Thhalv10016746m.g, Thhalv10016749m.g, Thhalv10016750m.g, Thhalv10016764m.g, Thhalv10016780m.g, Thhalv10016799m.g, Thhalv10016812m.g, Thhalv10016824m.g, Thhalv10016829m.g, Thhalv10016842m.g, Thhalv10016843m.g, Thhalv10016844m.g, Thhalv10016853m.g, Thhalv10016867m.g, Thhalv10016885m.g, Thhalv10016904m.g, Thhalv10016909m.g, Thhalv10016916m.g, Thhalv10016924m.g, Thhalv10016945m.g, Thhalv10016950m.g, Thhalv10016979m.g, Thhalv10016982m.g, Thhalv10016987m.g,
Thhalv10017016m.g, Thhalv10017040m.g, Thhalv10017042m.g, Thhalv10017052m.g, Thhalv10017053m.g, Thhalv10017055m.g, Thhalv10017082m.g, Thhalv10017097m.g, Thhalv10017110m.g, Thhalv10017131m.g, Thhalv10017150m.g, Thhalv10017159m.g, Thhalv10017168m.g, Thhalv10017173m.g, Thhalv10017174m.g, Thhalv10017189m.g, Thhalv10017207m.g, Thhalv10017208m.g, Thhalv10017219m.g, Thhalv10017224m.g, Thhalv10017226m.g, Thhalv10017277m.g, Thhalv10017287m.g, Thhalv10017291m.g, Thhalv10017302m.g,
Thhalv10017317m.g, Thhalv10017333m.g, Thhalv10017346m.g, Thhalv10017377m.g, Thhalv10017384m.g, Thhalv10017391m.g, Thhalv10017403m.g, Thhalv10017412m.g, Thhalv10017443m.g, Thhalv10017452m.g, Thhalv10017461m.g, Thhalv10017466m.g, Thhalv10017486m.g, Thhalv10017500m.g, Thhalv10017515m.g, Thhalv10017517m.g, Thhalv10017524m.g, Thhalv10017526m.g, Thhalv10017528m.g, Thhalv10017529m.g, Thhalv10017560m.g, Thhalv10017564m.g, Thhalv10017570m.g, Thhalv10017593m.g, Thhalv10017599m.g,
Thhalv10017610m.g, Thhalv10017620m.g, Thhalv10017621m.g, Thhalv10017626m.g, Thhalv10017630m.g, Thhalv10017658m.g, Thhalv10017664m.g, Thhalv10017674m.g, Thhalv10017684m.g, Thhalv10017695m.g, Thhalv10017703m.g, Thhalv10017707m.g, Thhalv10017733m.g, Thhalv10017741m.g, Thhalv10017744m.g, Thhalv10017748m.g, Thhalv10017749m.g, Thhalv10017761m.g, Thhalv10017762m.g, Thhalv10017770m.g, Thhalv10017771m.g, Thhalv10017775m.g, Thhalv10017776m.g, Thhalv10017793m.g, Thhalv10017800m.g,
Thhalv10017812m.g, Thhalv10017822m.g, Thhalv10017829m.g, Thhalv10017832m.g, Thhalv10017841m.g, Thhalv10017851m.g, Thhalv10017857m.g, Thhalv10017858m.g, Thhalv10017867m.g, Thhalv10017889m.g, Thhalv10017893m.g, Thhalv10017912m.g, Thhalv10017917m.g, Thhalv10017925m.g, Thhalv10017945m.g, Thhalv10017947m.g, Thhalv10017951m.g, Thhalv10017955m.g, Thhalv10017959m.g, Thhalv10017965m.g, Thhalv10017995m.g, Thhalv10018002m.g, Thhalv10018009m.g, Thhalv10018012m.g, Thhalv10018021m.g,
Thhalv10018022m.g, Thhalv10018025m.g, Thhalv10018029m.g, Thhalv10018032m.g, Thhalv10018034m.g, Thhalv10018037m.g, Thhalv10018044m.g, Thhalv10018047m.g, Thhalv10018051m.g, Thhalv10018059m.g, Thhalv10018069m.g, Thhalv10018071m.g, Thhalv10018094m.g, Thhalv10018109m.g, Thhalv10018120m.g, Thhalv10018145m.g, Thhalv10018152m.g, Thhalv10018186m.g, Thhalv10018217m.g, Thhalv10018218m.g, Thhalv10018223m.g, Thhalv10018225m.g, Thhalv10018240m.g, Thhalv10018275m.g, Thhalv10018297m.g,
Thhalv10018304m.g, Thhalv10018305m.g, Thhalv10018331m.g, Thhalv10018354m.g, Thhalv10018368m.g, Thhalv10018374m.g, Thhalv10018389m.g, Thhalv10018400m.g, Thhalv10018401m.g, Thhalv10018412m.g, Thhalv10018438m.g, Thhalv10018441m.g, Thhalv10018442m.g, Thhalv10018447m.g, Thhalv10018451m.g, Thhalv10018457m.g, Thhalv10018469m.g, Thhalv10018474m.g, Thhalv10018480m.g, Thhalv10018484m.g, Thhalv10018499m.g, Thhalv10018502m.g, Thhalv10018513m.g, Thhalv10018523m.g, Thhalv10018526m.g,
Thhalv10018538m.g, Thhalv10018546m.g, Thhalv10018549m.g, Thhalv10018563m.g, Thhalv10018569m.g, Thhalv10018584m.g, Thhalv10018589m.g, Thhalv10018591m.g, Thhalv10018600m.g, Thhalv10018607m.g, Thhalv10018618m.g, Thhalv10018629m.g, Thhalv10018637m.g, Thhalv10018643m.g, Thhalv10018657m.g, Thhalv10018665m.g, Thhalv10018670m.g, Thhalv10018679m.g, Thhalv10018686m.g, Thhalv10018691m.g, Thhalv10018715m.g, Thhalv10018724m.g, Thhalv10018735m.g, Thhalv10018737m.g, Thhalv10018741m.g,
Thhalv10018747m.g, Thhalv10018774m.g, Thhalv10018777m.g, Thhalv10018790m.g, Thhalv10018808m.g, Thhalv10018817m.g, Thhalv10018838m.g, Thhalv10018849m.g, Thhalv10018875m.g, Thhalv10018884m.g, Thhalv10018915m.g, Thhalv10018925m.g, Thhalv10018932m.g, Thhalv10018938m.g, Thhalv10018947m.g, Thhalv10018953m.g, Thhalv10018966m.g, Thhalv10018970m.g, Thhalv10018971m.g, Thhalv10018984m.g, Thhalv10018985m.g, Thhalv10018995m.g, Thhalv10018996m.g, Thhalv10018998m.g, Thhalv10019003m.g,
Thhalv10019009m.g, Thhalv10019017m.g, Thhalv10019032m.g, Thhalv10019057m.g, Thhalv10019066m.g, Thhalv10019068m.g, Thhalv10019105m.g, Thhalv10019117m.g, Thhalv10019128m.g, Thhalv10019136m.g, Thhalv10019137m.g, Thhalv10019140m.g, Thhalv10019159m.g, Thhalv10019171m.g, Thhalv10019180m.g, Thhalv10019189m.g, Thhalv10019196m.g, Thhalv10019207m.g, Thhalv10019224m.g, Thhalv10019243m.g, Thhalv10019247m.g, Thhalv10019250m.g, Thhalv10019269m.g, Thhalv10019276m.g, Thhalv10019315m.g,
Thhalv10019329m.g, Thhalv10019378m.g, Thhalv10019382m.g, Thhalv10019386m.g, Thhalv10019424m.g, Thhalv10019428m.g, Thhalv10019437m.g, Thhalv10019439m.g, Thhalv10019457m.g, Thhalv10019481m.g, Thhalv10019487m.g, Thhalv10019488m.g, Thhalv10019493m.g, Thhalv10019507m.g, Thhalv10019534m.g, Thhalv10019537m.g, Thhalv10019552m.g, Thhalv10019559m.g, Thhalv10019562m.g, Thhalv10019563m.g, Thhalv10019577m.g, Thhalv10019615m.g, Thhalv10019620m.g, Thhalv10019631m.g, Thhalv10019640m.g,
Thhalv10019652m.g, Thhalv10019654m.g, Thhalv10019677m.g, Thhalv10019683m.g, Thhalv10019687m.g, Thhalv10019709m.g, Thhalv10019719m.g, Thhalv10019735m.g, Thhalv10019744m.g, Thhalv10019745m.g, Thhalv10019777m.g, Thhalv10019782m.g, Thhalv10019811m.g, Thhalv10019816m.g, Thhalv10019821m.g, Thhalv10019825m.g, Thhalv10019839m.g, Thhalv10019848m.g, Thhalv10019857m.g, Thhalv10019868m.g, Thhalv10019870m.g, Thhalv10019875m.g, Thhalv10019878m.g, Thhalv10019879m.g, Thhalv10019883m.g,
Thhalv10019886m.g, Thhalv10019898m.g, Thhalv10019900m.g, Thhalv10019904m.g, Thhalv10019926m.g, Thhalv10019944m.g, Thhalv10019951m.g, Thhalv10019954m.g, Thhalv10019964m.g, Thhalv10019972m.g, Thhalv10019978m.g, Thhalv10019985m.g, Thhalv10019993m.g, Thhalv10019994m.g, Thhalv10019995m.g, Thhalv10020003m.g, Thhalv10020047m.g, Thhalv10020055m.g, Thhalv10020065m.g, Thhalv10020069m.g, Thhalv10020079m.g, Thhalv10020083m.g, Thhalv10020096m.g, Thhalv10020101m.g, Thhalv10020106m.g,
Thhalv10020116m.g, Thhalv10020133m.g, Thhalv10020135m.g, Thhalv10020145m.g, Thhalv10020147m.g, Thhalv10020166m.g, Thhalv10020178m.g, Thhalv10020194m.g, Thhalv10020207m.g, Thhalv10020209m.g, Thhalv10020214m.g, Thhalv10020217m.g, Thhalv10020224m.g, Thhalv10020236m.g, Thhalv10020237m.g, Thhalv10020258m.g, Thhalv10020294m.g, Thhalv10020297m.g, Thhalv10020304m.g, Thhalv10020310m.g, Thhalv10020327m.g, Thhalv10020328m.g, Thhalv10020335m.g, Thhalv10020342m.g, Thhalv10020344m.g,
Thhalv10020350m.g, Thhalv10020353m.g, Thhalv10020356m.g, Thhalv10020362m.g, Thhalv10020364m.g, Thhalv10020368m.g, Thhalv10020374m.g, Thhalv10020375m.g, Thhalv10020406m.g, Thhalv10020421m.g, Thhalv10020426m.g, Thhalv10020428m.g, Thhalv10020430m.g, Thhalv10020433m.g, Thhalv10020436m.g, Thhalv10020438m.g, Thhalv10020440m.g, Thhalv10020458m.g, Thhalv10020487m.g, Thhalv10020501m.g, Thhalv10020510m.g, Thhalv10020515m.g, Thhalv10020516m.g, Thhalv10020522m.g, Thhalv10020527m.g,
Thhalv10020531m.g, Thhalv10020551m.g, Thhalv10020557m.g, Thhalv10020573m.g, Thhalv10020574m.g, Thhalv10020597m.g, Thhalv10020603m.g, Thhalv10020608m.g, Thhalv10020625m.g, Thhalv10020635m.g, Thhalv10020644m.g, Thhalv10020652m.g, Thhalv10020653m.g, Thhalv10020679m.g, Thhalv10020684m.g, Thhalv10020688m.g, Thhalv10020690m.g, Thhalv10020691m.g, Thhalv10020717m.g, Thhalv10020726m.g, Thhalv10020730m.g, Thhalv10020763m.g, Thhalv10020775m.g, Thhalv10020785m.g, Thhalv10020788m.g,
Thhalv10020795m.g, Thhalv10020803m.g, Thhalv10020804m.g, Thhalv10020814m.g, Thhalv10020818m.g, Thhalv10020819m.g, Thhalv10020828m.g, Thhalv10020829m.g, Thhalv10020842m.g, Thhalv10020844m.g, Thhalv10020861m.g, Thhalv10020867m.g, Thhalv10020868m.g, Thhalv10020871m.g, Thhalv10020873m.g, Thhalv10020895m.g, Thhalv10020896m.g, Thhalv10020910m.g, Thhalv10020928m.g, Thhalv10020938m.g, Thhalv10020952m.g, Thhalv10020969m.g, Thhalv10020970m.g, Thhalv10020971m.g, Thhalv10020972m.g,
Thhalv10020974m.g, Thhalv10020979m.g, Thhalv10020980m.g, Thhalv10020982m.g, Thhalv10020984m.g, Thhalv10020997m.g, Thhalv10020998m.g, Thhalv10021008m.g, Thhalv10021011m.g, Thhalv10021019m.g, Thhalv10021029m.g, Thhalv10021047m.g, Thhalv10021049m.g, Thhalv10021055m.g, Thhalv10021056m.g, Thhalv10021066m.g, Thhalv10021072m.g, Thhalv10021083m.g, Thhalv10021088m.g, Thhalv10021101m.g, Thhalv10021109m.g, Thhalv10021131m.g, Thhalv10021133m.g, Thhalv10021149m.g, Thhalv10021161m.g,
Thhalv10021171m.g, Thhalv10021197m.g, Thhalv10021218m.g, Thhalv10021220m.g, Thhalv10021231m.g, Thhalv10021238m.g, Thhalv10021250m.g, Thhalv10021257m.g, Thhalv10021266m.g, Thhalv10021301m.g, Thhalv10021305m.g, Thhalv10021313m.g, Thhalv10021317m.g, Thhalv10021323m.g, Thhalv10021346m.g, Thhalv10021347m.g, Thhalv10021391m.g, Thhalv10021396m.g, Thhalv10021405m.g, Thhalv10021412m.g, Thhalv10021414m.g, Thhalv10021420m.g, Thhalv10021426m.g, Thhalv10021434m.g, Thhalv10021437m.g,
Thhalv10021450m.g, Thhalv10021465m.g, Thhalv10021492m.g, Thhalv10021501m.g, Thhalv10021502m.g, Thhalv10021526m.g, Thhalv10021527m.g, Thhalv10021531m.g, Thhalv10021535m.g, Thhalv10021536m.g, Thhalv10021543m.g, Thhalv10021545m.g, Thhalv10021565m.g, Thhalv10021568m.g, Thhalv10021590m.g, Thhalv10021591m.g, Thhalv10021597m.g, Thhalv10021603m.g, Thhalv10021612m.g, Thhalv10021633m.g, Thhalv10021634m.g, Thhalv10021661m.g, Thhalv10021664m.g, Thhalv10021674m.g, Thhalv10021676m.g,
Thhalv10021692m.g, Thhalv10021699m.g, Thhalv10021705m.g, Thhalv10021717m.g, Thhalv10021724m.g, Thhalv10021725m.g, Thhalv10021727m.g, Thhalv10021750m.g, Thhalv10021759m.g, Thhalv10021779m.g, Thhalv10021780m.g, Thhalv10021781m.g, Thhalv10021793m.g, Thhalv10021795m.g, Thhalv10021821m.g, Thhalv10021830m.g, Thhalv10021843m.g, Thhalv10021847m.g, Thhalv10021883m.g, Thhalv10021884m.g, Thhalv10021895m.g, Thhalv10021901m.g, Thhalv10021911m.g, Thhalv10021931m.g, Thhalv10021936m.g,
Thhalv10021947m.g, Thhalv10021959m.g, Thhalv10021966m.g, Thhalv10021971m.g, Thhalv10021974m.g, Thhalv10021977m.g, Thhalv10021979m.g, Thhalv10021998m.g, Thhalv10022003m.g, Thhalv10022004m.g, Thhalv10022005m.g, Thhalv10022012m.g, Thhalv10022028m.g, Thhalv10022032m.g, Thhalv10022036m.g, Thhalv10022041m.g, Thhalv10022043m.g, Thhalv10022053m.g, Thhalv10022071m.g, Thhalv10022073m.g, Thhalv10022109m.g, Thhalv10022123m.g, Thhalv10022156m.g, Thhalv10022174m.g, Thhalv10022179m.g,
Thhalv10022182m.g, Thhalv10022196m.g, Thhalv10022206m.g, Thhalv10022231m.g, Thhalv10022232m.g, Thhalv10022235m.g, Thhalv10022240m.g, Thhalv10022257m.g, Thhalv10022260m.g, Thhalv10022263m.g, Thhalv10022280m.g, Thhalv10022293m.g, Thhalv10022295m.g, Thhalv10022303m.g, Thhalv10022321m.g, Thhalv10022337m.g, Thhalv10022356m.g, Thhalv10022376m.g, Thhalv10022397m.g, Thhalv10022462m.g, Thhalv10022488m.g, Thhalv10022504m.g, Thhalv10022520m.g, Thhalv10022525m.g, Thhalv10022528m.g,
Thhalv10022547m.g, Thhalv10022549m.g, Thhalv10022555m.g, Thhalv10022571m.g, Thhalv10022573m.g, Thhalv10022576m.g, Thhalv10022578m.g, Thhalv10022579m.g, Thhalv10022595m.g, Thhalv10022609m.g, Thhalv10022623m.g, Thhalv10022631m.g, Thhalv10022652m.g, Thhalv10022653m.g, Thhalv10022659m.g, Thhalv10022661m.g, Thhalv10022670m.g, Thhalv10022674m.g, Thhalv10022678m.g, Thhalv10022681m.g, Thhalv10022687m.g, Thhalv10022701m.g, Thhalv10022705m.g, Thhalv10022714m.g, Thhalv10022719m.g,
Thhalv10022723m.g, Thhalv10022749m.g, Thhalv10022750m.g, Thhalv10022776m.g, Thhalv10022777m.g, Thhalv10022795m.g, Thhalv10022819m.g, Thhalv10022822m.g, Thhalv10022830m.g, Thhalv10022831m.g, Thhalv10022846m.g, Thhalv10022849m.g, Thhalv10022853m.g, Thhalv10022856m.g, Thhalv10022872m.g, Thhalv10022884m.g, Thhalv10022900m.g, Thhalv10022910m.g, Thhalv10022913m.g, Thhalv10022926m.g, Thhalv10022936m.g, Thhalv10022939m.g, Thhalv10022940m.g, Thhalv10022941m.g, Thhalv10022948m.g,
Thhalv10022955m.g, Thhalv10022959m.g, Thhalv10022985m.g, Thhalv10023010m.g, Thhalv10023020m.g, Thhalv10023021m.g, Thhalv10023040m.g, Thhalv10023052m.g, Thhalv10023077m.g, Thhalv10023081m.g, Thhalv10023084m.g, Thhalv10023101m.g, Thhalv10023110m.g, Thhalv10023128m.g, Thhalv10023133m.g, Thhalv10023142m.g, Thhalv10023162m.g, Thhalv10023220m.g, Thhalv10023224m.g, Thhalv10023226m.g, Thhalv10023234m.g, Thhalv10023236m.g, Thhalv10023238m.g, Thhalv10023243m.g, Thhalv10023248m.g,
Thhalv10023250m.g, Thhalv10023256m.g, Thhalv10023274m.g, Thhalv10023280m.g, Thhalv10023288m.g, Thhalv10023298m.g, Thhalv10023299m.g, Thhalv10023300m.g, Thhalv10023310m.g, Thhalv10023311m.g, Thhalv10023316m.g, Thhalv10023319m.g, Thhalv10023327m.g, Thhalv10023332m.g, Thhalv10023352m.g, Thhalv10023378m.g, Thhalv10023380m.g, Thhalv10023391m.g, Thhalv10023393m.g, Thhalv10023404m.g, Thhalv10023417m.g, Thhalv10023419m.g, Thhalv10023428m.g, Thhalv10023432m.g, Thhalv10023443m.g,
Thhalv10023452m.g, Thhalv10023471m.g, Thhalv10023503m.g, Thhalv10023533m.g, Thhalv10023551m.g, Thhalv10023578m.g, Thhalv10023590m.g, Thhalv10023609m.g, Thhalv10023626m.g, Thhalv10023637m.g, Thhalv10023638m.g, Thhalv10023674m.g, Thhalv10023716m.g, Thhalv10023730m.g, Thhalv10023739m.g, Thhalv10023754m.g, Thhalv10023758m.g, Thhalv10023773m.g, Thhalv10023778m.g, Thhalv10023782m.g, Thhalv10023787m.g, Thhalv10023813m.g, Thhalv10023821m.g, Thhalv10023822m.g, Thhalv10023845m.g,
Thhalv10023867m.g, Thhalv10023871m.g, Thhalv10023873m.g, Thhalv10023875m.g, Thhalv10023879m.g, Thhalv10023885m.g, Thhalv10023901m.g, Thhalv10023907m.g, Thhalv10023922m.g, Thhalv10023938m.g, Thhalv10023947m.g, Thhalv10023971m.g, Thhalv10023991m.g, Thhalv10023993m.g, Thhalv10023996m.g, Thhalv10024013m.g, Thhalv10024020m.g, Thhalv10024033m.g, Thhalv10024037m.g, Thhalv10024054m.g, Thhalv10024058m.g, Thhalv10024060m.g, Thhalv10024076m.g, Thhalv10024100m.g, Thhalv10024105m.g,
Thhalv10024108m.g, Thhalv10024119m.g, Thhalv10024125m.g, Thhalv10024142m.g, Thhalv10024166m.g, Thhalv10024220m.g, Thhalv10024224m.g, Thhalv10024230m.g, Thhalv10024238m.g, Thhalv10024246m.g, Thhalv10024250m.g, Thhalv10024254m.g, Thhalv10024257m.g, Thhalv10024273m.g, Thhalv10024275m.g, Thhalv10024281m.g, Thhalv10024285m.g, Thhalv10024319m.g, Thhalv10024326m.g, Thhalv10024351m.g, Thhalv10024365m.g, Thhalv10024384m.g, Thhalv10024387m.g, Thhalv10024403m.g, Thhalv10024408m.g,
Thhalv10024428m.g, Thhalv10024438m.g, Thhalv10024443m.g, Thhalv10024471m.g, Thhalv10024474m.g, Thhalv10024511m.g, Thhalv10024513m.g, Thhalv10024531m.g, Thhalv10024532m.g, Thhalv10024538m.g, Thhalv10024542m.g, Thhalv10024561m.g, Thhalv10024567m.g, Thhalv10024569m.g, Thhalv10024583m.g, Thhalv10024599m.g, Thhalv10024606m.g, Thhalv10024610m.g, Thhalv10024621m.g, Thhalv10024624m.g, Thhalv10024641m.g, Thhalv10024660m.g, Thhalv10024661m.g, Thhalv10024667m.g, Thhalv10024672m.g,
Thhalv10024678m.g, Thhalv10024688m.g, Thhalv10024693m.g, Thhalv10024696m.g, Thhalv10024699m.g, Thhalv10024704m.g, Thhalv10024718m.g, Thhalv10024727m.g, Thhalv10024737m.g, Thhalv10024750m.g, Thhalv10024759m.g, Thhalv10024768m.g, Thhalv10024774m.g, Thhalv10024775m.g, Thhalv10024807m.g, Thhalv10024820m.g, Thhalv10024828m.g, Thhalv10024836m.g, Thhalv10024840m.g, Thhalv10024841m.g, Thhalv10024843m.g, Thhalv10024853m.g, Thhalv10024867m.g, Thhalv10024893m.g, Thhalv10024894m.g,
Thhalv10024905m.g, Thhalv10024947m.g, Thhalv10024967m.g, Thhalv10024980m.g, Thhalv10024987m.g, Thhalv10024988m.g, Thhalv10025014m.g, Thhalv10025027m.g, Thhalv10025038m.g, Thhalv10025051m.g, Thhalv10025057m.g, Thhalv10025074m.g, Thhalv10025075m.g, Thhalv10025086m.g, Thhalv10025096m.g, Thhalv10025099m.g, Thhalv10025101m.g, Thhalv10025106m.g, Thhalv10025116m.g, Thhalv10025120m.g, Thhalv10025123m.g, Thhalv10025126m.g, Thhalv10025145m.g, Thhalv10025164m.g, Thhalv10025172m.g,
Thhalv10025199m.g, Thhalv10025203m.g, Thhalv10025206m.g, Thhalv10025210m.g, Thhalv10025214m.g, Thhalv10025236m.g, Thhalv10025241m.g, Thhalv10025242m.g, Thhalv10025271m.g, Thhalv10025283m.g, Thhalv10025290m.g, Thhalv10025291m.g, Thhalv10025300m.g, Thhalv10025304m.g, Thhalv10025320m.g, Thhalv10025332m.g, Thhalv10025351m.g, Thhalv10025364m.g, Thhalv10025365m.g, Thhalv10025379m.g, Thhalv10025383m.g, Thhalv10025391m.g, Thhalv10025397m.g, Thhalv10025424m.g, Thhalv10025430m.g,
Thhalv10025438m.g, Thhalv10025441m.g, Thhalv10025454m.g, Thhalv10025508m.g, Thhalv10025513m.g, Thhalv10025519m.g, Thhalv10025522m.g, Thhalv10025527m.g, Thhalv10025533m.g, Thhalv10025539m.g, Thhalv10025550m.g, Thhalv10025565m.g, Thhalv10025574m.g, Thhalv10025593m.g, Thhalv10025598m.g, Thhalv10025607m.g, Thhalv10025622m.g, Thhalv10025635m.g, Thhalv10025645m.g, Thhalv10025663m.g, Thhalv10025669m.g, Thhalv10025671m.g, Thhalv10025672m.g, Thhalv10025674m.g, Thhalv10025676m.g,
Thhalv10025682m.g, Thhalv10025690m.g, Thhalv10025694m.g, Thhalv10025703m.g, Thhalv10025707m.g, Thhalv10025730m.g, Thhalv10025735m.g, Thhalv10025761m.g, Thhalv10025778m.g, Thhalv10025779m.g, Thhalv10025795m.g, Thhalv10025796m.g, Thhalv10025817m.g, Thhalv10025824m.g, Thhalv10025834m.g, Thhalv10025847m.g, Thhalv10025870m.g, Thhalv10025874m.g, Thhalv10025875m.g, Thhalv10025877m.g, Thhalv10025886m.g, Thhalv10025896m.g, Thhalv10025902m.g, Thhalv10025916m.g, Thhalv10025947m.g,
Thhalv10025974m.g, Thhalv10025986m.g, Thhalv10025993m.g, Thhalv10025998m.g, Thhalv10026000m.g, Thhalv10026027m.g, Thhalv10026051m.g, Thhalv10026064m.g, Thhalv10026065m.g, Thhalv10026070m.g, Thhalv10026081m.g, Thhalv10026085m.g, Thhalv10026088m.g, Thhalv10026114m.g, Thhalv10026125m.g, Thhalv10026129m.g, Thhalv10026144m.g, Thhalv10026156m.g, Thhalv10026158m.g, Thhalv10026170m.g, Thhalv10026181m.g, Thhalv10026185m.g, Thhalv10026189m.g, Thhalv10026202m.g, Thhalv10026204m.g,
Thhalv10026214m.g, Thhalv10026257m.g, Thhalv10026258m.g, Thhalv10026263m.g, Thhalv10026273m.g, Thhalv10026294m.g, Thhalv10026300m.g, Thhalv10026301m.g, Thhalv10026303m.g, Thhalv10026304m.g, Thhalv10026307m.g, Thhalv10026320m.g, Thhalv10026321m.g, Thhalv10026350m.g, Thhalv10026359m.g, Thhalv10026365m.g, Thhalv10026368m.g, Thhalv10026372m.g, Thhalv10026428m.g, Thhalv10026439m.g, Thhalv10026456m.g, Thhalv10026462m.g, Thhalv10026466m.g, Thhalv10026477m.g, Thhalv10026485m.g,
Thhalv10026502m.g, Thhalv10026522m.g, Thhalv10026547m.g, Thhalv10026548m.g, Thhalv10026553m.g, Thhalv10026569m.g, Thhalv10026600m.g, Thhalv10026616m.g, Thhalv10026639m.g, Thhalv10026659m.g, Thhalv10026665m.g, Thhalv10026671m.g, Thhalv10026674m.g, Thhalv10026680m.g, Thhalv10026694m.g, Thhalv10026720m.g, Thhalv10026731m.g, Thhalv10026742m.g, Thhalv10026762m.g, Thhalv10026771m.g, Thhalv10026778m.g, Thhalv10026789m.g, Thhalv10026804m.g, Thhalv10026821m.g, Thhalv10026823m.g,
Thhalv10026828m.g, Thhalv10026836m.g, Thhalv10026853m.g, Thhalv10026857m.g, Thhalv10026862m.g, Thhalv10026871m.g, Thhalv10026886m.g, Thhalv10026898m.g, Thhalv10026900m.g, Thhalv10026913m.g, Thhalv10026939m.g, Thhalv10026950m.g, Thhalv10026953m.g, Thhalv10026963m.g, Thhalv10026966m.g, Thhalv10026977m.g, Thhalv10026987m.g, Thhalv10026999m.g, Thhalv10027006m.g, Thhalv10027016m.g, Thhalv10027018m.g, Thhalv10027032m.g, Thhalv10027039m.g, Thhalv10027087m.g, Thhalv10027095m.g,
Thhalv10027097m.g, Thhalv10027112m.g, Thhalv10027121m.g, Thhalv10027135m.g, Thhalv10027148m.g, Thhalv10027151m.g, Thhalv10027155m.g, Thhalv10027156m.g, Thhalv10027158m.g, Thhalv10027160m.g, Thhalv10027176m.g, Thhalv10027177m.g, Thhalv10027180m.g, Thhalv10027188m.g, Thhalv10027195m.g, Thhalv10027196m.g, Thhalv10027203m.g, Thhalv10027208m.g, Thhalv10027223m.g, Thhalv10027224m.g, Thhalv10027241m.g, Thhalv10027245m.g, Thhalv10027247m.g, Thhalv10027254m.g, Thhalv10027275m.g,
Thhalv10027282m.g, Thhalv10027287m.g, Thhalv10027290m.g, Thhalv10027293m.g, Thhalv10027300m.g, Thhalv10027307m.g, Thhalv10027312m.g, Thhalv10027315m.g, Thhalv10027330m.g, Thhalv10027334m.g, Thhalv10027335m.g, Thhalv10027387m.g, Thhalv10027407m.g, Thhalv10027413m.g, Thhalv10027421m.g, Thhalv10027427m.g, Thhalv10027436m.g, Thhalv10027443m.g, Thhalv10027451m.g, Thhalv10027452m.g, Thhalv10027453m.g, Thhalv10027465m.g, Thhalv10027468m.g, Thhalv10027489m.g, Thhalv10027490m.g,
Thhalv10027491m.g, Thhalv10027492m.g, Thhalv10027496m.g, Thhalv10027506m.g, Thhalv10027516m.g, Thhalv10027523m.g, Thhalv10027526m.g, Thhalv10027532m.g, Thhalv10027535m.g, Thhalv10027557m.g, Thhalv10027563m.g, Thhalv10027573m.g, Thhalv10027602m.g, Thhalv10027623m.g, Thhalv10027632m.g, Thhalv10027643m.g, Thhalv10027660m.g, Thhalv10027661m.g, Thhalv10027669m.g, Thhalv10027674m.g, Thhalv10027683m.g, Thhalv10027687m.g, Thhalv10027703m.g, Thhalv10027709m.g, Thhalv10027716m.g,
Thhalv10027727m.g, Thhalv10027734m.g, Thhalv10027736m.g, Thhalv10027738m.g, Thhalv10027743m.g, Thhalv10027747m.g, Thhalv10027762m.g, Thhalv10027784m.g, Thhalv10027791m.g, Thhalv10027818m.g, Thhalv10027825m.g, Thhalv10027830m.g, Thhalv10027836m.g, Thhalv10027847m.g, Thhalv10027848m.g, Thhalv10027863m.g, Thhalv10027866m.g, Thhalv10027892m.g, Thhalv10027910m.g, Thhalv10027916m.g, Thhalv10027929m.g, Thhalv10027940m.g, Thhalv10027947m.g, Thhalv10027949m.g, Thhalv10027959m.g,
Thhalv10027967m.g, Thhalv10027976m.g, Thhalv10027982m.g, Thhalv10027990m.g, Thhalv10028002m.g, Thhalv10028019m.g, Thhalv10028027m.g, Thhalv10028031m.g, Thhalv10028032m.g, Thhalv10028073m.g, Thhalv10028120m.g, Thhalv10028140m.g, Thhalv10028197m.g, Thhalv10028200m.g, Thhalv10028203m.g, Thhalv10028204m.g, Thhalv10028207m.g, Thhalv10028232m.g, Thhalv10028259m.g, Thhalv10028277m.g, Thhalv10028285m.g, Thhalv10028297m.g, Thhalv10028312m.g, Thhalv10028319m.g, Thhalv10028331m.g,
Thhalv10028333m.g, Thhalv10028349m.g, Thhalv10028352m.g, Thhalv10028354m.g, Thhalv10028380m.g, Thhalv10028384m.g, Thhalv10028397m.g, Thhalv10028403m.g, Thhalv10028444m.g, Thhalv10028463m.g, Thhalv10028466m.g, Thhalv10028471m.g, Thhalv10028485m.g, Thhalv10028495m.g, Thhalv10028504m.g, Thhalv10028512m.g, Thhalv10028524m.g, Thhalv10028553m.g, Thhalv10028571m.g, Thhalv10028576m.g, Thhalv10028586m.g, Thhalv10028590m.g, Thhalv10028610m.g, Thhalv10028629m.g, Thhalv10028677m.g,
Thhalv10028681m.g, Thhalv10028699m.g, Thhalv10028733m.g, Thhalv10028768m.g, Thhalv10028770m.g, Thhalv10028829m.g, Thhalv10028861m.g, Thhalv10028862m.g, Thhalv10028869m.g, Thhalv10028881m.g, Thhalv10028886m.g, Thhalv10028887m.g, Thhalv10028892m.g, Thhalv10028898m.g, Thhalv10028901m.g, Thhalv10028908m.g, Thhalv10028916m.g, Thhalv10028930m.g, Thhalv10028937m.g, Thhalv10028998m.g, Thhalv10029014m.g, Thhalv10029024m.g, Thhalv10029052m.g, Thhalv10029059m.g, Thhalv10029077m.g,
Thhalv10029078m.g, Thhalv10029079m.g, Thhalv10029080m.g, Thhalv10029101m.g, Thhalv10029108m.g, Thhalv10029123m.g, Thhalv10029132m.g, Thhalv10029136m.g, Thhalv10029137m.g, Thhalv10029146m.g, Thhalv10029147m.g, Thhalv10029188m.g, Thhalv10029203m.g, Thhalv10029206m.g, Thhalv10029210m.g, Thhalv10029220m.g, Thhalv10029243m.g, Thhalv10029249m.g, Thhalv10029284m.g, Thhalv10029301m.g, Thhalv10029340m.g, Thhalv10029363m.g, Thhalv10029364m.g, Thhalv10029365m.g, Thhalv10029375m.g,
Thhalv10029392m.g, Thhalv10029415m.g, Thhalv10029416m.g, Thhalv10029417m.g, Thhalv10029423m.g, Thhalv10029430m.g, Thhalv10029435m.g, Thhalv10029437m.g, Thhalv10029438m.g, Thhalv10029441m.g, Thhalv10029514m.g, Thhalv10029523m.g, Thhalv10029528m.g

Regulon: Thhalv10002651m.g targets
